A KEGG organism pathway
Organism: Manis javanica (Malayan pangolin) (Eukaryotes > Animals > Mammals > Pholidota)
Projected from a reference pathway through KEGG orthologs, so not all of it need apply to this organism.

[Reactions]
- UDP-alpha-D-galactose + Procollagen 5-hydroxy-L-lysine <=> UDP + 5-(D-Galactosyloxy)-L-lysine-procollagen (R03380, EC 2.4.1.50). Catalysed by collagen beta-1,O-galactosyltransferase: COLGALT1 (108386561), COLGALT2 (108409174); lysyl hydroxylase/galactosyltransferase/glucosyltransferase: PLOD3 (108395755).
- UDP-glucose + 5-(D-Galactosyloxy)-L-lysine-procollagen <=> UDP + 1,2-D-Glucosyl-5-D-(galactosyloxy)-L-lysine-procollagen (R04491, EC 2.4.1.66). Catalysed by lysyl hydroxylase/galactosyltransferase/glucosyltransferase: PLOD3.
- UDP-N-acetyl-D-galactosamine + [Protein]-L-serine <=> UDP + Tn antigen (R05907, EC 2.4.1.41). Catalysed by polypeptide N-acetylgalactosaminyltransferase: GALNTL6 (108383279), GALNT18 (108384340), GALNT7 (108388726), GALNT3 (108390102), GALNT9 (108390426), GALNT13 (108390476), GALNT2 (108391371), GALNT16 (108391822), GALNT5 (108392570), GALNT15 (108392950), GALNT14 (108394363), GALNT12 (108396768), GALNT17 (108397708), GALNT11 (108397890), GALNT6 (108401702), GALNT1 (108406958), GALNT10 (108408575).
- UDP-D-galactose + Tn antigen <=> UDP + Thomsen-Friedenreich antigen (R05908, EC 2.4.1.122). Catalysed by glycoprotein-N-acetylgalactosamine 3-beta-galactosyltransferase: C1GALT1 (108406054); C1GALT1-specific chaperone 1: 108383709, C1GALT1C1L (108395199), C1GALT1C1 (108404399).
- Dolichyl phosphate D-mannose + [Protein]-L-serine <=> Dolichyl phosphate + G13027 (R07620, EC 2.4.1.109). Catalysed by dolichyl-phosphate-mannose-protein mannosyltransferase: POMT1 (108384256), POMT2 (108391772).
- UDP-D-xylose + G13051 <=> UDP + G03532 (R09290, EC 2.4.2.42). Catalysed by UDP-D-xylose:beta-D-glucoside alpha-1,3-D-xylosyltransferase: GXYLT2 (108392160), GXYLT1 (108403828).
- GDP-L-fucose + [Protein]-L-serine <=> GDP + G13052 (R09295, EC 2.4.1.221). Catalysed by peptide-O-fucosyltransferase: POFUT2 (108395796), POFUT1 (108397291).
- UDP-N-acetyl-D-glucosamine + G13052 <=> UDP + G13053 (R09296, EC 2.4.1.222). Catalysed by fringe: MFNG (108392670), RFNG (108395246), LFNG (108398746).
- CMP-N-acetylneuraminate + G13054 <=> CMP + G05914 (R09297, EC 2.4.3.6). Catalysed by N-acetyllactosaminide alpha-2,3-sialyltransferase (sialyltransferase 6): ST3GAL3 (108404460).
- CMP-N-acetylneuraminate + G13054 <=> CMP + G10982 (R09298, EC 2.4.3.1). Catalysed by beta-galactoside alpha-2,6-sialyltransferase (sialyltransferase 1): ST6GAL1 (108401260); beta-galactoside alpha-2,6-sialyltransferase (sialyltransferase 2): ST6GAL2 (108387043), 118971868.
- UDP-D-galactose + G13053 <=> UDP + G13054 (R09299, EC 2.4.1.-). Catalysed by beta-1,4-galactosyltransferase 1: B4GALT1 (108404111); beta-1,4-galactosyltransferase 2: B4GALT2 (108404461), 118969093; beta-1,4-galactosyltransferase 3: 108385572, B4GALT3 (108394555).
- UDP-N-acetyl-D-glucosamine + [Protein]-L-serine <=> UDP + G12573 (R09304, EC 2.4.1.255). Catalysed by protein O-GlcNAc transferase: OGT (108396625); EGF domain-specific O-GlcNAc transferase: EOGT (108395819).
- UDP-D-glucose + [Protein]-L-serine <=> UDP + G13051 (R09315, EC 2.4.1.376). Catalysed by EGF-domain serine glucosyl/xylosyltransferase: POGLUT1 (108392243).
- UDP-D-glucose + G13052 <=> UDP + G10981 (R09316, EC 2.4.1.-). Catalysed by UDP-glucose:O-linked fucose beta-1,3-glucosyltransferase: B3GLCT (108404252).
- UDP-D-xylose + G03532 <=> UDP + G10913 (R12637, EC 2.4.2.62). Catalysed by xylosyl alpha-1,3-xylosyltransferase: XXYLT1 (108399253).

[Other genes on the map]
- POFUT4 (108398758): peptide-O-fucosyltransferase [K11257; EC 2.4.1.221]

This pathway is Other types of O-glycan biosynthesis - Manis javanica (Malayan pangolin).
KEGG pathway mjv00514
Class: Metabolism > Glycan biosynthesis and metabolism
